Fatty acid beta-oxidation in Pseudoclavibacter helvolus

Class: Lipid metabolism. Proteins placed by automatic annotation (unreviewed entries).

Member: 3-hydroxyacyl-CoA dehydrogenase (EC 1.1.1.35). Genes: FHX72_000764 (A0A7W4UMM4)
  a (3S)-3-hydroxyacyl-CoA + NAD(+) = a 3-oxoacyl-CoA + NADH + H(+) [RHEA:22432]
